EMBL GEMs Ehrlichia canis str Jake: genome-scale metabolic model of Ehrlichia canis str Jake
Built automatically with CarveMe from the RefSeq genome (Machado et al. 2018, PMID 30192979).

The model has 840 reactions, 712 metabolites and 213 genes. Metabolites by compartment: cytosol 501, periplasm 119, extracellular space 92.
The model file names no subsystems; reactions are grouped by the subsystem or pathway that their identifiers have in BiGG, VMH, KEGG or MetaCyc, so a group may be only a fragment of its pathway.

Subsystems (reactions, genes):
- Glycerophospholipid metabolism: 117, 9
- Exchange and demand reactions: 95, 0
- Cofactor and Prosthetic Group Biosynthesis: 92, 61
- Cell Envelope Biosynthesis: 73, 7
- Transport, Inner Membrane: 62, 7
- Nucleotide Salvage Pathway: 48, 18
- Transport, Outer Membrane Porin: 46, 1
- Transport: 31, 8
- Purine and Pyrimidine Biosynthesis: 23, 19
- Inorganic Ion Transport and Metabolism: 23, 10
- Transport, extracellular: 22, 6
- Arginine and proline metabolism: 19, 11
- Membrane Lipid Metabolism: 14, 5
- Alternate Carbon Metabolism: 12, 6
- Lysine metabolism: 11, 2
- Threonine and Lysine Metabolism: 10, 9
- Glycolysis / Gluconeogenesis: 10, 10
- Cysteine Metabolism: 9, 7
- Folate Metabolism: 9, 5
- Citric Acid Cycle: 8, 7
- Reactions with no subsystem: 8, 6
- Transport, Outer Membrane: 7, 1
- Pentose phosphate pathway: 7, 5
- 4 hydroxyphenylacetate catabolism: 6, 1
- Tyrosine, Tryptophan, and Phenylalanine Metabolism: 5, 2
- Oxidative Phosphorylation: 5, 8
- Glycine and Serine Metabolism: 4, 2
- Lysine biosynthesis: 3, 1
- Methionine Metabolism: 3, 1
- Pyrimidine metabolism: 3, 2
- Glutamate metabolism: 3, 3
- Anaplerotic Reactions: 3, 3
- Amino acids and related molecules: 2, 1
- Nucleotides and nucleic acids: 2, 0
- Nucleotide Metabolism: 2, 2
- TCA cycle: 2, 2
- Alanine and Aspartate Metabolism: 2, 1
- Aromatic Compound degradation: 2, 0
- Folate biosynthesis: 2, 0
- Riboflavin metabolism: 2, 3
- Fatty Acid Metabolism: 2, 0
- Vitamins and Cofactor Biosynthesis: 2, 2
- Redox Metabolism: 2, 0
- NAD Metabolism: 2, 2
- Biomass and maintenance functions: 2, 2
- Glycine, serine, alanine, and threonine metabolism: 2, 1
- Tyrosine metabolism: 1, 0
- Nucleotides: 1, 1
- Coenzymes and prosthetic groups: 1, 1
- Secondary transporters: 1, 0
- Other Amino Acid Metabolism: 1, 1
- Purine metabolism: 1, 0
- Glyoxylate and dicarboxylate metabolism: 1, 1
- Glutathione metabolism: 1, 0
- Butanoate metabolism: 1, 0
- Citrate cycle (TCA cycle): 1, 1
- Channel-type facilitator: 1, 2
- Carbohydrates and related molecules: 1, 0
- Inositol phosphate metabolism: 1, 0
- Wood Ljungadhl Pathway: 1, 0
- Nitrite metabolism: 1, 1
- Amino Acid Metabolism: 1, 1
- Central Metabolism: 1, 1
- Histidine metabolism: 1, 1
- Oxidoreduction of electron transfer metabolites: 1, 0
- Cofactor and Prosthetic Group Metabolism: 1, 2
- Sulfur metabolism: 1, 0

Biomass reaction Biomass reaction: 0.000215957 10-Formyltetrahydrofolate + 0.497466 L-Alanine + 0.000215957 S-Adenosyl-L-methionine + 0.286451 L-Arginine + 0.233442 L-Asparagine + 0.233442 L-Aspartate + 52.4155 ATP + 0.00504062 Calcium + 0.00504062 Chloride + 0.000557809 Coenzyme A + 9.68419e-05 Co2+ + 0.129292 CTP + 0.000686609 Cu2+ + 0.0886878 L-Cysteine + 0.0253397 DATP + 0.0261638 DCTP + 0.0261638 DGTP + 0.0253397 DTTP + 0.000215957 Flavin adenine dinucleotide oxidized + 0.00650293 Fe2+ + 0.00756142 Fe3+ + 0.254849 L-Glutamine + 0.254849 L-Glutamate + 0.59329 Glycine + 0.208303 GTP + 47.0666 H2O + 0.0917461 L-Histidine + 0.281354 L-Isoleucine + 0.189029 Potassium + 0.436303 L-Leucine + 0.332324 L-Lysine + 0.148832 L-Methionine + 0.00840103 Magnesium + 0.000215957 5,10-Methylenetetrahydrofolate + 0.000669178 Mn2+ + 9.68419e-05 Menaquinol 8 + 0.00177318 Nicotinamide adenine dinucleotide + 0.000432883 Nicotinamide adenine dinucleotide phosphate + 0.179414 L-Phenylalanine + 0.214074 L-Proline + 0.000215957 Pyridoxal 5'-phosphate + 0.000215957 Riboflavin + 0.208977 L-Serine + 0.004201 Sulfate + 0.000215957 5,6,7,8-Tetrahydrofolate + 0.000215957 Thiamine diphosphate + 0.245675 L-Threonine + 0.0550478 L-Tryptophan + 0.133541 L-Tyrosine + 0.0968419 Undecaprenyl-diphospho-N-acetylmuramoyl-(N-acetylglucosamine)-L-ala-D-glu-meso-2,6-diaminopimeloyl-D-ala-D-ala + 0.139553 UTP + 0.409798 L-Valine + 0.000330231 Zinc => 52.2462 ADP + 52.2462 H+ + 52.242 Phosphate + 0.749462 Diphosphate